Pathway: Inositol phosphate metabolism - Blastomyces gilchristii
KEGG pathway bgh00562
Organism: Blastomyces gilchristii (Eukaryotes > Fungi > Ascomycetes > Eurotiomycetes)
Genes are placed on KEGG's reference pathway by orthology. The organism may not use every step.
Class: Metabolism > Carbohydrate metabolism

## Inositol phosphate metabolism, PI=> PIP2 => Ins(1,4,5)P3 => Ins(1,3,4,5)P4 (module M00130, partly present)
Step 1: 1-Phosphatidyl-D-myo-inositol => 1-Phosphatidyl-1D-myo-inositol 4-phosphate. ATP + 1-Phosphatidyl-D-myo-inositol <=> ADP + 1-Phosphatidyl-1D-myo-inositol 4-phosphate (R03361, EC 2.7.1.67). Catalysed by phosphatidylinositol 4-kinase A: BDBG_01676; phosphatidylinositol 4-kinase type 2: BDBG_03272.
Step 2: 1-Phosphatidyl-1D-myo-inositol 4-phosphate => 1-Phosphatidyl-D-myo-inositol 4,5-bisphosphate. ATP + 1-Phosphatidyl-1D-myo-inositol 4-phosphate <=> ADP + 1-Phosphatidyl-D-myo-inositol 4,5-bisphosphate (R03469, EC 2.7.1.68). Catalysed by 1-phosphatidylinositol-4-phosphate 5-kinase: BDBG_06771.
Step 3: 1-Phosphatidyl-D-myo-inositol 4,5-bisphosphate => D-myo-Inositol 1,4,5-trisphosphate. 1-Phosphatidyl-D-myo-inositol 4,5-bisphosphate + H2O <=> D-myo-Inositol 1,4,5-trisphosphate + 1,2-Diacyl-sn-glycerol (R03435, EC 3.1.4.11). Catalysed by phosphatidylinositol phospholipase C, delta: BDBG_00914.
Step 4: D-myo-Inositol 1,4,5-trisphosphate => 1D-myo-Inositol 1,3,4,5-tetrakisphosphate. Reaction R03433. No gene is listed for this step.

## Further reactions
- 1D-myo-Inositol 3-phosphate => myo-Inositol. 1D-myo-Inositol 3-phosphate + H2O <=> myo-Inositol + Orthophosphate (R01187, EC 3.1.3.25). Catalysed by myo-inositol-1(or 4)-monophosphatase: BDBG_09185.
- 1D-myo-Inositol 1,3,4,6-tetrakisphosphate => 1D-myo-Inositol 1,3,4,5,6-pentakisphosphate. ATP + 1D-myo-Inositol 1,3,4,6-tetrakisphosphate <=> ADP + 1D-myo-Inositol 1,3,4,5,6-pentakisphosphate (R03478, EC 2.7.1.140). Catalysed by inositol-polyphosphate multikinase: BDBG_01033.
- 1D-myo-Inositol 1,3,4,5,6-pentakisphosphate => Phytic acid. Phytic acid + ADP <=> 1D-myo-Inositol 1,3,4,5,6-pentakisphosphate + ATP (R05202, EC 2.7.1.158). Catalysed by inositol-pentakisphosphate 2-kinase: BDBG_06105.
- 1-Phosphatidyl-D-myo-inositol => Inositol 1-phosphate. 1-Phosphatidyl-D-myo-inositol + H2O <=> Inositol 1-phosphate + 1,2-Diacyl-sn-glycerol (R03332, EC 3.1.4.11, 3.1.4.3, 4.6.1.13). Catalysed by phospholipase C: BDBG_06776; 1-phosphatidylinositol phosphodiesterase: BDBG_07270; phosphatidylinositol phospholipase C, delta: BDBG_00914.
- Inositol 1-phosphate => myo-Inositol. Inositol 1-phosphate + H2O <=> myo-Inositol + Orthophosphate (R01185, EC 3.1.3.25). Catalysed by myo-inositol-1(or 4)-monophosphatase: BDBG_09185.
- 3-Oxopropanoate => Acetyl-CoA. 3-Oxopropanoate + CoA + NAD+ <=> Acetyl-CoA + CO2 + NADH + H+ (R00705, EC 1.2.1.18, 1.2.1.27). Catalysed by malonate-semialdehyde dehydrogenase (acetylating) / methylmalonate-semialdehyde dehydrogenase: BDBG_02249.
- 3-Oxopropanoate => Acetyl-CoA. 3-Oxopropanoate + CoA + NADP+ <=> Acetyl-CoA + CO2 + NADPH + H+ (R00706, EC 1.2.1.18). Catalysed by malonate-semialdehyde dehydrogenase (acetylating) / methylmalonate-semialdehyde dehydrogenase: BDBG_02249.
- Glycerone phosphate => D-Glyceraldehyde 3-phosphate. D-Glyceraldehyde 3-phosphate <=> Glycerone phosphate (R01015, EC 5.3.1.1). Catalysed by triosephosphate isomerase (TIM): BDBG_07281, BDBG_08297.
- myo-Inositol => D-Glucuronate. myo-Inositol + Oxygen <=> D-Glucuronate + H2O (R01184, EC 1.13.99.1). Catalysed by inositol oxygenase: BDBG_04145, BDBG_07070.
- myo-Inositol => 1-Phosphatidyl-D-myo-inositol. CDP-diacylglycerol + myo-Inositol <=> CMP + 1-Phosphatidyl-D-myo-inositol (R01802, EC 2.7.8.11). Catalysed by CDP-diacylglycerol--inositol 3-phosphatidyltransferase: BDBG_07516.
- 1-Phosphatidyl-D-myo-inositol => 1-Phosphatidyl-1D-myo-inositol 3-phosphate. ATP + 1-Phosphatidyl-D-myo-inositol <=> ADP + 1-Phosphatidyl-1D-myo-inositol 3-phosphate (R03362, EC 2.7.1.137). Catalysed by phosphatidylinositol 3-kinase: BDBG_01155.
- 1-Phosphatidyl-D-myo-inositol 4,5-bisphosphate => 1-Phosphatidyl-1D-myo-inositol 4-phosphate. 1-Phosphatidyl-D-myo-inositol 4,5-bisphosphate + H2O <=> 1-Phosphatidyl-1D-myo-inositol 4-phosphate + Orthophosphate (R04404, EC 3.1.3.36). Catalysed by inositol polyphosphate 5-phosphatase INPP5B/F: BDBG_08455; synaptojanin: BDBG_01692.
- 1-Phosphatidyl-1D-myo-inositol 3-phosphate => 1-Phosphatidyl-1D-myo-inositol 3,5-bisphosphate. ATP + 1-Phosphatidyl-1D-myo-inositol 3-phosphate <=> ADP + 1-Phosphatidyl-1D-myo-inositol 3,5-bisphosphate (R05802, EC 2.7.1.150). Catalysed by 1-phosphatidylinositol-3-phosphate 5-kinase: BDBG_09377.
- 1-Phosphatidyl-1D-myo-inositol 3,5-bisphosphate => 1-Phosphatidyl-1D-myo-inositol 5-phosphate. 1-Phosphatidyl-1D-myo-inositol 3,5-bisphosphate + H2O <=> 1-Phosphatidyl-1D-myo-inositol 5-phosphate + Orthophosphate (R10928, EC 3.1.3.95). Catalysed by myotubularin-related protein 6/7/8: BDBG_05002.
- Phosphatidylinositol-3,4,5-trisphosphate => 1-Phosphatidyl-1D-myo-inositol 3,4-bisphosphate. Phosphatidylinositol-3,4,5-trisphosphate + H2O <=> 1-Phosphatidyl-1D-myo-inositol 3,4-bisphosphate + Orthophosphate (R09827, EC 3.1.3.36). Catalysed by inositol polyphosphate 5-phosphatase INPP5B/F: BDBG_08455; synaptojanin: BDBG_01692.
- 1-Phosphatidyl-1D-myo-inositol 3,5-bisphosphate => 1-Phosphatidyl-1D-myo-inositol 3-phosphate. 1-Phosphatidyl-1D-myo-inositol 3,5-bisphosphate + H2O <=> 1-Phosphatidyl-1D-myo-inositol 3-phosphate + Orthophosphate (R12124, EC 3.1.3.-). Catalysed by phosphatidylinositol 3,5-bisphosphate 5-phosphatase: BDBG_02787.
- 1-Phosphatidyl-1D-myo-inositol 4-phosphate => 1-Phosphatidyl-D-myo-inositol. 1-Phosphatidyl-1D-myo-inositol 4-phosphate + H2O <=> 1-Phosphatidyl-D-myo-inositol + Orthophosphate (R11680, EC 3.1.3.-). Catalysed by phosphatidylinositol 4-phosphatase: BDBG_16555.
- myo-Inositol 4-phosphate => myo-Inositol. myo-Inositol 4-phosphate + H2O <=> myo-Inositol + Orthophosphate (R01186, EC 3.1.3.25). Catalysed by myo-inositol-1(or 4)-monophosphatase: BDBG_09185.
- D-myo-Inositol 1,4,5-trisphosphate => 1D-myo-Inositol 1,4,5,6-tetrakisphosphate. ATP + D-myo-Inositol 1,4,5-trisphosphate <=> ADP + 1D-myo-Inositol 1,4,5,6-tetrakisphosphate (R05800, EC 2.7.1.151). Catalysed by inositol-polyphosphate multikinase: BDBG_01033.
- 1D-myo-Inositol 1,4,5,6-tetrakisphosphate => 1D-myo-Inositol 1,3,4,5,6-pentakisphosphate. ATP + 1D-myo-Inositol 1,4,5,6-tetrakisphosphate <=> ADP + 1D-myo-Inositol 1,3,4,5,6-pentakisphosphate (R05801, EC 2.7.1.151). Catalysed by inositol-polyphosphate multikinase: BDBG_01033.
- Phytic acid => D-myo-Inositol 1,2,4,5,6-pentakisphosphate. Phytic acid + H2O <=> D-myo-Inositol 1,2,4,5,6-pentakisphosphate + Orthophosphate (R03371, EC 3.1.3.8). Catalysed by 3-phytase: BDBG_02534.
- D-Glucose 6-phosphate <=> 1D-myo-Inositol 3-phosphate (R07324, EC 5.5.1.4). Catalysed by myo-inositol-1-phosphate synthase: BDBG_00721.
